# Predicted complex EN2-HES1-HES4-TBX1 and others
Organism: Homo sapiens
Complex Portal accession: CPX-13221

Components:
- TBX1 (T-box transcription factor TBX1, UniProt O43435)
- EN2 (Homeobox protein engrailed-2, UniProt P19622)
- TLE1 (Transducin-like enhancer protein 1, UniProt Q04724)
- HES1 (Transcription factor HES-1, UniProt Q14469)
- HES4 (Transcription factor HES-4, UniProt Q9HCC6)

hu.MAP: huMAP3_12256.1
Evidence: machine learning method evidence used in automatic assertion (ECO:0008004)